Organism: Treponema rectale. Proteins placed by automatic annotation (unreviewed entries).

Sub-pathway: AMP from IMP
Step 1 of 2: adenylosuccinate synthase (EC 6.3.4.4). Genes: purA (HNP77_001957, A0A840SFS5)
  IMP + L-aspartate + GTP = N(6)-(1,2-dicarboxyethyl)-AMP + GDP + phosphate + 2 H(+) [RHEA:15753]

Pathway: AMP biosynthesis via de novo pathway (purine metabolism) in Treponema rectale.
